DNAJC4: predicted functional interactions
Reactome functional interaction network. Organism: Homo sapiens.

DNAJC4 has a predicted functional interaction (classifier score) with DNAJB4 (0.89).